Organism: Pelagovum pacificum. Proteins placed by automatic annotation (unreviewed entries).

Sub-pathway: L-homocysteine from O-succinyl-L-homoserine
Step 1 of 1. Genes: metZ (FHY64_07725, A0A5C5GGI9)
  O-succinyl-L-homoserine + hydrogen sulfide = L-homocysteine + succinate [RHEA:27826]

Sub-pathway: L-homoserine from L-aspartate
Step 1 of 3: aspartate kinase (EC 2.7.2.4). Genes: FHY64_07840 (A0A5C5GGK9)
  L-aspartate + ATP = 4-phospho-L-aspartate + ADP [RHEA:23776]
Step 2 of 3: aspartate-semialdehyde dehydrogenase (EC 1.2.1.11). Genes: asd (FHY64_12955, A0A5C5GJ19)
  L-aspartate 4-semialdehyde + phosphate + NADP(+) = 4-phospho-L-aspartate + NADPH + H(+) [RHEA:24284]

Sub-pathway: L-methionine from L-homocysteine (MetH route)
Step 1 of 1: methionine synthase (EC 2.1.1.13). Genes: metH (FHY64_05050, A0A5C5GFA6)
  (6S)-5-methyl-5,6,7,8-tetrahydrofolate + L-homocysteine = (6S)-5,6,7,8-tetrahydrofolate + L-methionine [RHEA:11172]

Sub-pathway: O-acetyl-L-homoserine from L-homoserine
Step 1 of 1: homoserine O-acetyltransferase (EC 2.3.1.31). Genes: metAA (FHY64_02865, A0A5C5GDK4)
  L-homoserine + acetyl-CoA = O-acetyl-L-homoserine + CoA [RHEA:13701]

Not placed at a step:
Other members. Genes: FHY64_07920 (A0A5C5GF83)

Pathway: L-methionine biosynthesis via de novo pathway (amino-acid biosynthesis) in Pelagovum pacificum.
